Organism: Spirodela polyrhiza
Source: MapMan bin assignment (MapMan store resource 545)

Genes assigned to this bin (2):
- spipo0g0173200
- spipo7g0016600

MapMan bin: Cytoskeleton organisation > microtubular network > microtubule dynamics > regulatory protein (SPR2) of microtubule growth pause state
Identifier: 20.1.5.4
Parent bin: Cytoskeleton organisation > microtubular network > microtubule dynamics
